Gluconeogenesis in Anopheles farauti

Class: Carbohydrate biosynthesis. Proteins placed by automatic annotation (unreviewed entries).

Member: fructose-bisphosphatase (EC 3.1.3.11). Genes: AFAF007935 (A0A182QDE5)
  beta-D-fructose 1,6-bisphosphate + H2O = beta-D-fructose 6-phosphate + phosphate [RHEA:11064]
Member: triose-phosphate isomerase (EC 5.3.1.1). Genes: AFAF012621 (A0A182QLI5)
  D-glyceraldehyde 3-phosphate = dihydroxyacetone phosphate [RHEA:18585]
Member: pyruvate carboxylase (EC 6.4.1.1). Genes: AFAF016090 (A0A182QSS0)
  hydrogencarbonate + pyruvate + ATP = oxaloacetate + ADP + phosphate + H(+) [RHEA:20844]
